Organism: Wallemia hederae. Proteins placed by automatic annotation (unreviewed entries).

Sub-pathway: lanosterol from farnesyl diphosphate
Step 1 of 3: squalene synthase (EC 2.5.1.21). Genes: E3P99_02382 (A0A4T0FKC4)
  2 (2E,6E)-farnesyl diphosphate + NADPH + H(+) = squalene + 2 diphosphate + NADP(+) [RHEA:32295]
  2 (2E,6E)-farnesyl diphosphate + NADH + H(+) = squalene + 2 diphosphate + NAD(+) [RHEA:32299]
Step 2 of 3: squalene monooxygenase (EC 1.14.14.17). Genes: E3P99_02910 (A0A4T0FM79)
  squalene + reduced [NADPH--hemoprotein reductase] + O2 = (S)-2,3-epoxysqualene + oxidized [NADPH--hemoprotein reductase] + H2O + H(+) [RHEA:25282]

Pathway: lanosterol biosynthesis (terpene metabolism) in Wallemia hederae.
